# Protein biosynthesis > ribosome biogenesis > large ribosomal subunit (LSU) > LSU processome > 60S ribosomal subunit cytoplasmic maturation > maturation factor (OLI2)

Organism: Solanum tuberosum
Source: MapMan bin assignment (PLAZA 5.0)

Genes assigned to this bin (1):
- LOC102603613 (25S rRNA (cytosine-C(5))-methyltransferase nop2-like)

Identifier: 17.1.2.2.3.6
Parent bin: Protein biosynthesis > ribosome biogenesis > large ribosomal subunit (LSU) > LSU processome > 60S ribosomal subunit cytoplasmic maturation
